A KEGG organism pathway
Organism: Delphinus delphis (saddleback dolphin) (Eukaryotes > Animals > Mammals > Artiodactyla)
Derived from the reference map by orthology, which does not show that the pathway is active here.

Reaction sequence 1
Step 1: Pyruvate + Thiamin diphosphate => 2-(alpha-Hydroxyethyl)thiamine diphosphate. Pyruvate + Thiamin diphosphate <=> 2-(alpha-Hydroxyethyl)thiamine diphosphate + CO2 (R00014, EC 1.2.4.1). Catalysed by pyruvate dehydrogenase E1 component subunit alpha: 132418742, 132418743, PDHA2 (132425291); pyruvate dehydrogenase E1 component subunit beta: PDHB (132432414).
Step 2: 2-(alpha-Hydroxyethyl)thiamine diphosphate + Enzyme N6-(lipoyl)lysine <=> [Dihydrolipoyllysine-residue acetyltransferase] S-acetyldihydrolipoyllysine + Thiamin diphosphate (R03270, EC 1.2.4.1). Catalysed by pyruvate dehydrogenase E1 component subunit alpha: 132418742, 132418743, PDHA2; pyruvate dehydrogenase E1 component subunit beta: PDHB.
Step 3: [Dihydrolipoyllysine-residue acetyltransferase] S-acetyldihydrolipoyllysine => Acetyl-CoA + Enzyme N6-(dihydrolipoyl)lysine. Acetyl-CoA + Enzyme N6-(dihydrolipoyl)lysine <=> CoA + [Dihydrolipoyllysine-residue acetyltransferase] S-acetyldihydrolipoyllysine (R02569, EC 2.3.1.12). Catalysed by pyruvate dehydrogenase E2 component (dihydrolipoyllysine-residue acetyltransferase): DLAT (132429533).
* Alternative to steps 1-3: Pyruvate => Acetyl-CoA. Pyruvate + CoA + NAD+ <=> Acetyl-CoA + CO2 + NADH + H+ (R00209, EC 1.2.1.104). Catalysed by pyruvate dehydrogenase E1 component subunit alpha: 132418742, 132418743, PDHA2; pyruvate dehydrogenase E1 component subunit beta: PDHB; dihydrolipoyl dehydrogenase: DLD (132430913); pyruvate dehydrogenase E2 component (dihydrolipoyllysine-residue acetyltransferase): DLAT.
Step 4: Enzyme N6-(dihydrolipoyl)lysine <=> Enzyme N6-(lipoyl)lysine. Enzyme N6-(dihydrolipoyl)lysine + NAD+ <=> Enzyme N6-(lipoyl)lysine + NADH + H+ (R07618, EC 1.8.1.4). Catalysed by dihydrolipoyl dehydrogenase: DLD.

Reaction sequence 2
Step 1: Glycine + Lipoylprotein <=> [Protein]-S8-aminomethyldihydrolipoyllysine + CO2 (R03425, EC 1.4.4.2). Catalysed by glycine cleavage system P protein (glycine dehydrogenase): GLDC (132427344).
Step 2: [Protein]-S8-aminomethyldihydrolipoyllysine + Tetrahydrofolate <=> Dihydrolipoylprotein + 5,10-Methylenetetrahydrofolate + Ammonia (R04125, EC 2.1.2.10). Catalysed by glycine cleavage system T protein (aminomethyltransferase): AMT (132432291).
Step 3: Dihydrolipoylprotein <=> Lipoylprotein. Dihydrolipoylprotein + NAD+ <=> Lipoylprotein + NADH + H+ (R03815, EC 1.8.1.4). Catalysed by dihydrolipoyl dehydrogenase: DLD.
Step 4: From the substrate of step 2: Glycine + Tetrahydrofolate => Ammonia + 5,10-Methylenetetrahydrofolate. Glycine + Tetrahydrofolate + NAD+ <=> 5,10-Methylenetetrahydrofolate + Ammonia + CO2 + NADH + H+ (R01221, EC 1.4.1.27). Catalysed by glycine cleavage system P protein (glycine dehydrogenase): GLDC; dihydrolipoyl dehydrogenase: DLD; glycine cleavage system T protein (aminomethyltransferase): AMT; glycine cleavage system H protein: GCSH (132416305), 132422325.

Reaction sequence 3
Step 1: Octanoyl-[acp] => [Glycine cleavage system H]-N6-octanoyl-L-lysine. Octanoyl-[acp] + Glycine cleavage system H <=> [Glycine cleavage system H]-N6-octanoyl-L-lysine + Acyl-carrier protein (R12428, EC 2.3.1.181). Catalysed by lipoyl(octanoyl) transferase 2: LIPT2 (132429062).
Step 2: [Glycine cleavage system H]-N6-octanoyl-L-lysine => Dihydrolipoylprotein. [Glycine cleavage system H]-N6-octanoyl-L-lysine + [Fe-S] cluster scaffold protein carrying a [4Fe-4S]2+ cluster + 2 S-Adenosyl-L-methionine + 2 Reduced [2Fe-2S] ferredoxin + 8 H+ <=> Dihydrolipoylprotein + [Fe-S] cluster scaffold protein + 2 Hydrogen sulfide + 4 Fe2+ + 2 L-Methionine + 2 5'-Deoxyadenosine + 2 Oxidized [2Fe-2S] ferredoxin (R12424, EC 2.8.1.8). Catalysed by lipoyl synthase: LIAS (132426020).
Step 3: Dihydrolipoylprotein => Enzyme N6-(dihydrolipoyl)lysine. Dihydrolipoylprotein + Lipoyl-carrier protein E2 <=> Glycine cleavage system H + Enzyme N6-(dihydrolipoyl)lysine (R12432, EC 2.3.1.204). Catalysed by lipoyltransferase 1: LIPT1 (132435199).

Reaction sequence 4
Step 1: Octanoyl-[acp] => [Lipoyl-carrier protein E2]-N6-octanoyl-L-lysine. Octanoyl-[acp] + Lipoyl-carrier protein E2 <=> [Lipoyl-carrier protein E2]-N6-octanoyl-L-lysine + Acyl-carrier protein (R12427, EC 2.3.1.181). Catalysed by lipoyltransferase 1: LIPT1.
Step 2: [Lipoyl-carrier protein E2]-N6-octanoyl-L-lysine => Enzyme N6-(dihydrolipoyl)lysine. [Lipoyl-carrier protein E2]-N6-octanoyl-L-lysine + [Fe-S] cluster scaffold protein carrying a [4Fe-4S]2+ cluster + 2 S-Adenosyl-L-methionine + 2 Reduced [2Fe-2S] ferredoxin + 8 H+ <=> Enzyme N6-(dihydrolipoyl)lysine + [Fe-S] cluster scaffold protein + 2 Hydrogen sulfide + 4 Fe2+ + 2 L-Methionine + 2 5'-Deoxyadenosine + 2 Oxidized [2Fe-2S] ferredoxin (R12423, EC 2.8.1.8). Catalysed by lipoyl synthase: LIAS.
Step 3: From the substrate of step 1: Octanoyl-[acp] => [Glycine cleavage system H]-N6-octanoyl-L-lysine. Reaction R12428 (LIPT2), as in step 1 of reaction sequence 3.
Step 4: [Glycine cleavage system H]-N6-octanoyl-L-lysine => Dihydrolipoylprotein. Reaction R12424 (LIAS), as in step 2 of reaction sequence 3.

Further reactions
* Links Enzyme N6-(dihydrolipoyl)lysine + 2-Methylpropanoyl-CoA and [Dihydrolipoyllysine-residue (2-methylpropanoyl)transferase] S-(2-methylpropanoyl)dihydrolipoyllysine. 2-Methylpropanoyl-CoA + Enzyme N6-(dihydrolipoyl)lysine <=> CoA + [Dihydrolipoyllysine-residue (2-methylpropanoyl)transferase] S-(2-methylpropanoyl)dihydrolipoyllysine (R02662, EC 2.3.1.168). Catalysed by 2-oxoisovalerate dehydrogenase E2 component (dihydrolipoyl transacylase): DBT (132434579).
* Links Enzyme N6-(dihydrolipoyl)lysine + (S)-2-Methylbutanoyl-CoA and [Dihydrolipoyllysine-residue (2-methylpropanoyl)transferase] S-(2-methylbutanoyl)dihydrolipoyllysine. (S)-2-Methylbutanoyl-CoA + Enzyme N6-(dihydrolipoyl)lysine <=> CoA + [Dihydrolipoyllysine-residue (2-methylpropanoyl)transferase] S-(2-methylbutanoyl)dihydrolipoyllysine (R03174, EC 2.3.1.168). Catalysed by 2-oxoisovalerate dehydrogenase E2 component (dihydrolipoyl transacylase): DBT.
* Links Enzyme N6-(dihydrolipoyl)lysine + 3-Methylbutanoyl-CoA and [Dihydrolipoyllysine-residue (2-methylpropanoyl)transferase] S-(3-methylbutanoyl)dihydrolipoyllysine. 3-Methylbutanoyl-CoA + Enzyme N6-(dihydrolipoyl)lysine <=> CoA + [Dihydrolipoyllysine-residue (2-methylpropanoyl)transferase] S-(3-methylbutanoyl)dihydrolipoyllysine (R04097, EC 2.3.1.168). Catalysed by 2-oxoisovalerate dehydrogenase E2 component (dihydrolipoyl transacylase): DBT.
* 2-Oxoglutarate + Thiamin diphosphate => 3-Carboxy-1-hydroxypropyl-ThPP. 2-Oxoglutarate + Thiamin diphosphate <=> 3-Carboxy-1-hydroxypropyl-ThPP + CO2 (R00621, EC 1.2.4.2). Catalysed by 2-oxoglutarate dehydrogenase E1 component: OGDH (132430879), OGDHL (132439388).
* 3-Carboxy-1-hydroxypropyl-ThPP + Enzyme N6-(lipoyl)lysine <=> [Dihydrolipoyllysine-residue succinyltransferase] S-succinyldihydrolipoyllysine + Thiamin diphosphate (R03316, EC 1.2.4.2). Catalysed by 2-oxoglutarate dehydrogenase E1 component: OGDH, OGDHL.
* Links Thiamin diphosphate + 3-Methyl-2-oxobutanoic acid and 2-Methyl-1-hydroxypropyl-ThPP. 3-Methyl-2-oxobutanoic acid + Thiamin diphosphate <=> 2-Methyl-1-hydroxypropyl-ThPP + CO2 (R07599, EC 1.2.4.4). Catalysed by 2-oxoisovalerate dehydrogenase E1 component subunit alpha: BCKDHA (132416470); 2-oxoisovalerate dehydrogenase E1 component subunit beta: BCKDHB (132437089).
* Links 2-Methyl-1-hydroxypropyl-ThPP + Enzyme N6-(lipoyl)lysine and Thiamin diphosphate + [Dihydrolipoyllysine-residue (2-methylpropanoyl)transferase] S-(2-methylpropanoyl)dihydrolipoyllysine. 2-Methyl-1-hydroxypropyl-ThPP + Enzyme N6-(lipoyl)lysine <=> [Dihydrolipoyllysine-residue (2-methylpropanoyl)transferase] S-(2-methylpropanoyl)dihydrolipoyllysine + Thiamin diphosphate (R07600, EC 1.2.4.4). Catalysed by 2-oxoisovalerate dehydrogenase E1 component subunit alpha: BCKDHA; 2-oxoisovalerate dehydrogenase E1 component subunit beta: BCKDHB.
* Links Thiamin diphosphate + 4-Methyl-2-oxopentanoate and 3-Methyl-1-hydroxybutyl-ThPP. 4-Methyl-2-oxopentanoate + Thiamin diphosphate <=> 3-Methyl-1-hydroxybutyl-ThPP + CO2 (R07601, EC 1.2.4.4). Catalysed by 2-oxoisovalerate dehydrogenase E1 component subunit alpha: BCKDHA; 2-oxoisovalerate dehydrogenase E1 component subunit beta: BCKDHB.
* Links 3-Methyl-1-hydroxybutyl-ThPP + Enzyme N6-(lipoyl)lysine and Thiamin diphosphate + [Dihydrolipoyllysine-residue (2-methylpropanoyl)transferase] S-(3-methylbutanoyl)dihydrolipoyllysine. 3-Methyl-1-hydroxybutyl-ThPP + Enzyme N6-(lipoyl)lysine <=> [Dihydrolipoyllysine-residue (2-methylpropanoyl)transferase] S-(3-methylbutanoyl)dihydrolipoyllysine + Thiamin diphosphate (R07602, EC 1.2.4.4). Catalysed by 2-oxoisovalerate dehydrogenase E1 component subunit alpha: BCKDHA; 2-oxoisovalerate dehydrogenase E1 component subunit beta: BCKDHB.
* Links Thiamin diphosphate + (S)-3-Methyl-2-oxopentanoic acid and 2-Methyl-1-hydroxybutyl-ThPP. (S)-3-Methyl-2-oxopentanoic acid + Thiamin diphosphate <=> 2-Methyl-1-hydroxybutyl-ThPP + CO2 (R07603, EC 1.2.4.4). Catalysed by 2-oxoisovalerate dehydrogenase E1 component subunit alpha: BCKDHA; 2-oxoisovalerate dehydrogenase E1 component subunit beta: BCKDHB.
* Links 2-Methyl-1-hydroxybutyl-ThPP + Enzyme N6-(lipoyl)lysine and Thiamin diphosphate + [Dihydrolipoyllysine-residue (2-methylpropanoyl)transferase] S-(2-methylbutanoyl)dihydrolipoyllysine. 2-Methyl-1-hydroxybutyl-ThPP + Enzyme N6-(lipoyl)lysine <=> [Dihydrolipoyllysine-residue (2-methylpropanoyl)transferase] S-(2-methylbutanoyl)dihydrolipoyllysine + Thiamin diphosphate (R07604, EC 1.2.4.4). Catalysed by 2-oxoisovalerate dehydrogenase E1 component subunit alpha: BCKDHA; 2-oxoisovalerate dehydrogenase E1 component subunit beta: BCKDHB.
* Thiamin diphosphate + 2-Oxoadipate => 4-Carboxy-1-hydroxybutyryl-ThPP. 2-Oxoadipate + Thiamin diphosphate <=> 4-Carboxy-1-hydroxybutyryl-ThPP + CO2 (R13166, EC 1.2.4.-). Catalysed by 2-oxoadipate dehydrogenase E1 component: DHTKD1 (132421032).
* 4-Carboxy-1-hydroxybutyryl-ThPP + Enzyme N6-(lipoyl)lysine <=> [Dihydrolipoyllysine-residue succinyltransferase] S-glutaryldihydrolipoyllysine + Thiamin diphosphate (R13167, EC 1.2.4.-). Catalysed by 2-oxoadipate dehydrogenase E1 component: DHTKD1.
* [Dihydrolipoyllysine-residue succinyltransferase] S-glutaryldihydrolipoyllysine => Enzyme N6-(dihydrolipoyl)lysine + Glutaryl-CoA. Glutaryl-CoA + Enzyme N6-(dihydrolipoyl)lysine <=> CoA + [Dihydrolipoyllysine-residue succinyltransferase] S-glutaryldihydrolipoyllysine (R02571, EC 2.3.1.61). Catalysed by 2-oxoglutarate dehydrogenase E2 component (dihydrolipoamide succinyltransferase): DLST (132420113).
* [Dihydrolipoyllysine-residue succinyltransferase] S-succinyldihydrolipoyllysine => Succinyl-CoA + Enzyme N6-(dihydrolipoyl)lysine. Succinyl-CoA + Enzyme N6-(dihydrolipoyl)lysine <=> CoA + [Dihydrolipoyllysine-residue succinyltransferase] S-succinyldihydrolipoyllysine (R02570, EC 2.3.1.61). Catalysed by 2-oxoglutarate dehydrogenase E2 component (dihydrolipoamide succinyltransferase): DLST.
* (R)-Lipoate => Lipoyl-AMP. ATP + (R)-Lipoate <=> Diphosphate + Lipoyl-AMP (R07770, EC 6.3.1.20). Catalysed by medium-chain acyl-CoA ligase / lipoate-activating enzyme: 132438051, 132438053.
* Lipoyl-AMP => Enzyme N6-(lipoyl)lysine. Lipoyl-AMP + Lipoyl-carrier protein E2 <=> Enzyme N6-(lipoyl)lysine + AMP (R12450). Catalysed by lipoyltransferase 1: LIPT1.

Name of this pathway: Lipoic acid metabolism - Delphinus delphis (saddleback dolphin)
KEGG pathway ddp00785
Class: Metabolism > Metabolism of cofactors and vitamins

Modules complete in this genome
* Glycine cleavage system (M00621)
* Pyruvate oxidation, pyruvate => acetyl-CoA (M00307)
* Lipoic acid biosynthesis, eukaryotes, octanoyl-ACP => dihydrolipoyl-H (M00882)
* Lipoic acid biosynthesis, animals and bacteria, octanoyl-ACP => dihydrolipoyl-H => dihydrolipoyl-E2 (M00883)
